Organism: Hordeum vulgare
Source: MapMan bin assignment (PLAZA 5.0)

Genes assigned to this bin (1):
- Horvu_MOREX_6H01G249200

MapMan bin: DNA damage response > photoreactivation > 6-4-type photolyase (UVR3)
Identifier: 14.9.1
Parent bin: DNA damage response > photoreactivation
